A KEGG organism pathway
Organism: Pseudomonas versuta (Prokaryotes > Bacteria > other Gammaproteobacteria > Pseudomonas)
Genes are placed on KEGG's reference pathway by orthology. The organism may not use every step.

Reactions:
- 1D-myo-Inositol 3-phosphate => myo-Inositol. 1D-myo-Inositol 3-phosphate + H2O <=> myo-Inositol + Orthophosphate (R01187, EC 3.1.3.25). Catalysed by myo-inositol-1(or 4)-monophosphatase: AOC04_01385, AOC04_14220.
- Inositol 1-phosphate => myo-Inositol. Inositol 1-phosphate + H2O <=> myo-Inositol + Orthophosphate (R01185, EC 3.1.3.25). Catalysed by myo-inositol-1(or 4)-monophosphatase: AOC04_01385, AOC04_14220.
- myo-Inositol <=> 2,4,6/3,5-Pentahydroxycyclohexanone. myo-Inositol + NAD+ <=> 2,4,6/3,5-Pentahydroxycyclohexanone + NADH + H+ (R01183, EC 1.1.1.18). Catalysed by myo-inositol 2-dehydrogenase / D-chiro-inositol 1-dehydrogenase: AOC04_05940.
- 2,4,6/3,5-Pentahydroxycyclohexanone <=> 3D-3,5/4-Trihydroxycyclohexane-1,2-dione. 2,4,6/3,5-Pentahydroxycyclohexanone <=> 3D-3,5/4-Trihydroxycyclohexane-1,2-dione + H2O (R02782, EC 4.2.1.44). Catalysed by inosose dehydratase: AOC04_05920.
- 3D-3,5/4-Trihydroxycyclohexane-1,2-dione => 5-Deoxy-D-glucuronate. 3D-3,5/4-Trihydroxycyclohexane-1,2-dione + H2O <=> 5-Deoxy-D-glucuronate (R08603, EC 3.7.1.22). Catalysed by 3D-(3,5/4)-trihydroxycyclohexane-1,2-dione acylhydrolase (decyclizing): AOC04_05935.
- 5-Deoxy-D-glucuronate <=> 2-Deoxy-5-keto-D-gluconic acid (R08503, EC 5.3.1.30). Catalysed by 5-deoxy-glucuronate isomerase: AOC04_05925.
- 2-Deoxy-5-keto-D-gluconic acid => 2-Deoxy-5-keto-D-gluconic acid 6-phosphate. 2-Deoxy-5-keto-D-gluconic acid + ATP <=> 2-Deoxy-5-keto-D-gluconic acid 6-phosphate + ADP (R05661, EC 2.7.1.92). Catalysed by 5-dehydro-2-deoxygluconokinase: AOC04_05915.
- 3-Oxopropanoate => Acetyl-CoA. 3-Oxopropanoate + CoA + NAD+ <=> Acetyl-CoA + CO2 + NADH + H+ (R00705, EC 1.2.1.18, 1.2.1.27). Catalysed by malonate-semialdehyde dehydrogenase (acetylating) / methylmalonate-semialdehyde dehydrogenase: AOC04_05930, AOC04_17285, AOC04_17375.
- 3-Oxopropanoate => Acetyl-CoA. 3-Oxopropanoate + CoA + NADP+ <=> Acetyl-CoA + CO2 + NADPH + H+ (R00706, EC 1.2.1.18). Catalysed by malonate-semialdehyde dehydrogenase (acetylating) / methylmalonate-semialdehyde dehydrogenase: AOC04_05930, AOC04_17285, AOC04_17375.
- Glycerone phosphate => D-Glyceraldehyde 3-phosphate. D-Glyceraldehyde 3-phosphate <=> Glycerone phosphate (R01015, EC 5.3.1.1). Catalysed by triosephosphate isomerase (TIM): AOC04_16800.
- myo-Inositol 4-phosphate => myo-Inositol. myo-Inositol 4-phosphate + H2O <=> myo-Inositol + Orthophosphate (R01186, EC 3.1.3.25). Catalysed by myo-inositol-1(or 4)-monophosphatase: AOC04_01385, AOC04_14220.
- Phytic acid => D-myo-Inositol 1,2,4,5,6-pentakisphosphate. Phytic acid + H2O <=> D-myo-Inositol 1,2,4,5,6-pentakisphosphate + Orthophosphate (R03371, EC 3.1.3.8). Catalysed by 3-phytase: AOC04_09910.
- Phytic acid => Inositol 1,2,3,5,6-pentakisphosphate. Phytic acid + H2O <=> Inositol 1,2,3,5,6-pentakisphosphate + Orthophosphate (R03372, EC 3.1.3.26). Catalysed by 4-phytase / acid phosphatase: AOC04_14235, AOC04_14240.
- 1D-chiro-Inositol <=> 1-Keto-D-chiro-inositol. 1D-chiro-Inositol + NAD+ <=> 1-Keto-D-chiro-inositol + NADH + H+ (R09951, EC 1.1.1.369). Catalysed by myo-inositol 2-dehydrogenase / D-chiro-inositol 1-dehydrogenase: AOC04_05940.

The pathway described above: Inositol phosphate metabolism - Pseudomonas versuta
KEGG pathway ppsy00562
Class: Metabolism > Carbohydrate metabolism
